MapMan bin: Protein modification > phosphorylation > TKL protein kinase superfamily > receptor-like protein kinase (RLCK-II)
Species: Actinidia chinensis
Database: MapMan bin assignment (PLAZA 5.0)
Identifier: 18.4.1.33
Parent bin: Protein modification > phosphorylation > TKL protein kinase superfamily

Genes assigned to this bin (4):
- Actinidia11509
- Actinidia29033
- Actinidia20789
- Actinidia32565
